Organism: Manihot esculenta
Source: MapMan bin assignment (MapMan store resource 540)

Genes assigned to this bin (2):
- manes.15g074500
- LOC110611854 (FHA domain-containing protein DDL)

MapMan bin: RNA processing > mRNA silencing > miRNA pathway > miRNA biogenesis > pri-miRNA-DCL1 association factor (DAWDLE)
Identifier: 16.5.2.1.5
Parent bin: RNA processing > mRNA silencing > miRNA pathway > miRNA biogenesis
